AGORA2 Staphylococcus succinus SNUC 1280, a genome-scale metabolic model of Staphylococcus succinus SNUC 1280: subsystems with one or two reactions

Polycyclic aromatic hydrocarbon degradation
1. Salicylate hydroxylase (EC 1.14.13.1)
   1-Hydroxy-2-naphthoate + 2 H+ + NADH + O2 => 1,2-Naphthalenediol + CO2 + H2O + NAD+  (cytosol)
   Genes: BU060_RS04050
2. salicylate,NADH:oxygen oxidoreductase (1-hydroxylating, decarboxylating), EC 1.14.13.1
   H+ + NADH + O2 + Salicylic acid, o-Hydroxybenzoic acid => Catechol + CO2 + H2O + NAD+  (cytosol)
   Genes: BU060_RS04050

Benzoate degradation
1. 4-oxalocrotonate tautomerase, EC 5.3.2.6
   2-Hydroxymuconate <=> 4-Oxalocrotonate  (cytosol)
   Genes: BU060_RS08985
2. 3-oxoadipate enol-lactone hydrolase, EC 3.1.1.24
   5-Oxo-4,5-dihydrofuran-2-acetate + H2O => 3-Oxoadipate + H+  (cytosol)
   Genes: BU060_RS12335

Aminobenzoate degradation
1. 4-Nitrophenyl phosphate phosphohydrolase, EC 3.1.3.1, 3.1.3.2, 3.1.3.41
   4-nitrophenyl phosphate(2-) + H2O => H+ + phosphate + 4-Hydroxynitrobenzene, p-Nitrophenol  (cytosol)
   Genes: BU060_RS11800 or BU060_RS07240
2. Acylamide aminohydrolase, EC 3.5.1.4
   Benzamide + H2O => benzoate + Ammonium  (cytosol)
   Genes: BU060_RS06925

Methane metabolism
1. D-arabino-3-Hexulose 6-phosphate formaldehyde-lyase, EC 4.1.2.43
   formaldehyde + D-ribulose 5-phosphate(2-) <=> D-arabino-6-Phospho-hex-3-ulose  (cytosol)
   Genes: BU060_RS09155
2. 6-phospho-3-hexuloisomerase, EC 5.3.1.27
   D-arabino-6-Phospho-hex-3-ulose <=> D-Fructose 6-phosphate  (cytosol)
   Genes: BU060_RS09150 or BU060_RS10560

Phosphonate and phosphinate metabolism
1. 2 aminoethylphosphonate pyruvate transaminase, EC 2.6.1.37
   (2-Aminoethyl)phosphonate + Pyruvate => L-alanine + Phosphonoacetaldehyde  (cytosol)
   Genes: BU060_RS04550

tRNA Charging
1. glutamyl-tRNA reductase, EC 1.2.1.70
   L-Glutamyl-tRNA(Glu) + H+ + NADPH => L-Glutamate 1-semialdehyde + NADP+ + tRNA (Glu)  (cytosol)
   Genes: BU060_RS12240
2. Glutamyl-tRNA synthetase, EC 6.1.1.17
   ATP + L-glutamate + tRNA (Glu) => AMP + L-Glutamyl-tRNA(Glu) + Diphosphate  (cytosol)
   Genes: BU060_RS01620

Miscellaneous
1. Carboxylic Acid Dissociation, EC 4.2.1.1
   CO2 + H2O <=> H+ + Bicarbonate  (cytosol)

Biosynthesis of siderophore group nonribosomal peptides
1. isochorismatase, EC 3.3.2.1
   H2O + Isochorismate => 2,3-Dihydro-2,3-dihydroxybenzoate + Pyruvate  (cytosol)
   Genes: BU060_RS10580 or BU060_RS04390

Nitrogen metabolism
1. nitric oxide dioxygenase, EC 1.14.12.17
   NADH + 2 Nitric oxide + 2 O2 => H+ + NAD+ + 2 Nitrate  (cytosol)
   Genes: BU060_RS02130
2. nitric oxide dioxygenase, EC 1.14.12.17
   NADPH + 2 Nitric oxide + 2 O2 => H+ + NADP+ + 2 Nitrate  (cytosol)
   Genes: BU060_RS02130

Aminophosphonate metabolism
1. phosphonoacetaldehyde hydrolase, EC 3.11.1.1
   H2O + Phosphonoacetaldehyde => Acetaldehyde + phosphate  (cytosol)
   Genes: BU060_RS04545

Oxidative phosphorylation
1. Inorganic Diphosphatase, EC 3.6.1.1
   H2O + Diphosphate => H+ + 2 phosphate  (cytosol)
   Genes: BU060_RS01760

Lipoate metabolism
1. RE1944, EC 2.3.1.65
   ATP + Lipoate <=> lipoyl-AMP(1-) + Diphosphate  (cytosol)
   Genes: BU060_RS10430

Others
1. Peptide-methionine thioredoxin-disulfide S-oxidoreductase
   H2O + Peptide-L-methionine + Oxidized thioredoxin <=> Peptide-L-methionine (R)-S-oxide + Reduced thioredoxin  (cytosol)
   Genes: BU060_RS01145